AGORA2 Bacteroides caccae ERR1022460: Fatty acid oxidation
Organism: Bacteroides caccae ERR1022460
3 reactions and 6 genes.

1. Acetyl Coenzyme A Carboxylase (ACCOAC), EC 6.4.1.2
   Acetyl-CoA + ATP + Bicarbonate -> ADP + H+ + Malonyl-CoA + phosphate  (cytosol)
   Genes: ERR1022460.contigs.RAST.CDS.1160 or ERR1022460.contigs.RAST.CDS.789
   Rhea 11311; KEGG R00742; MetaNetX MNXR95219

2. Malonyl Coenzyme A-Acp Transacylase (MCOATA), EC 2.3.1.85
   acyl carrier protein + Malonyl-CoA <-> CoA + Malonyl-[acyl-carrier protein]  (cytosol)
   Genes: ERR1022460.contigs.RAST.CDS.1645
   MetaNetX MNXR35619

3. Acetyl Coenzyme A Acp Transacylase (ACOATA), EC 2.3.1.38
   acyl carrier protein + Acetyl-CoA <-> Acetyl-ACP + CoA  (cytosol)
   Genes: (ERR1022460.contigs.RAST.CDS.69 or ERR1022460.contigs.RAST.CDS.621) and ERR1022460.contigs.RAST.CDS.2669
   MetaNetX MNXR35617